EMBL GEMs Nocardiopsis baichengensis YIM 90130: Anaplerotic Reactions
Organism: Nocardiopsis baichengensis YIM 90130
7 reactions and 7 genes.
The model file names no subsystems; reactions are grouped by the subsystem or pathway that their identifiers have in BiGG, VMH, KEGG or MetaCyc, so a group may be only a fragment of its pathway.

1. Isocitrate lyase, EC 4.1.3.1
   Isocitrate -> Glyoxylate + Succinate  (cytosol)
   Genes: WP_017539260.1

2. Malic enzyme (NAD), EC 1.1.1.39
   L-Malate + NAD+ -> CO2 + NADH + Pyruvate  (cytosol)
   Genes: WP_017539936.1

3. Malic enzyme (NADP), EC 1.1.1.40
   L-Malate + NADP+ -> CO2 + NADPH + Pyruvate  (cytosol)
   Genes: WP_017538313.1 or WP_017539936.1

4. Inorganic diphosphatase, EC 3.6.1.1
   H2O + Diphosphate -> H+ + 2 Phosphate  (cytosol)
   Genes: WP_017542026.1 or WP_017556228.1

5. Inorganic triphosphatase, EC 3.6.1.25
   H2O + Inorganic triphosphate -> H+ + Phosphate + Diphosphate  (cytosol)
   Genes: WP_017542026.1

6. Phosphoenolpyruvate carboxylase, EC 4.1.1.31
   CO2 + H2O + Phosphoenolpyruvate -> H+ + Oxaloacetate + Phosphate  (cytosol)
   Genes: WP_017559197.1

7. Phosphoenolpyruvate carboxykinase, EC 4.1.1.49
   ATP + Oxaloacetate -> ADP + CO2 + Phosphoenolpyruvate  (cytosol)
   Genes: WP_026124443.1

Genes: WP_017539260.1, WP_017539936.1, WP_017538313.1, WP_017542026.1, WP_017556228.1, WP_017559197.1, WP_026124443.1